L-threonine biosynthesis in Pseudothauera nasutitermitis

Class: Amino-acid biosynthesis. Proteins placed by automatic annotation (unreviewed entries).

Sub-pathway: L-threonine from L-aspartate
Step 1 of 5: aspartate kinase (EC 2.7.2.4). Genes: E6C76_20375 (A0A4S4AP48)
  L-aspartate + ATP = 4-phospho-L-aspartate + ADP [RHEA:23776]
Step 2 of 5: aspartate-semialdehyde dehydrogenase (EC 1.2.1.11). Genes: asd (E6C76_00215, A0A4S4B4Y5)
  L-aspartate 4-semialdehyde + phosphate + NADP(+) = 4-phospho-L-aspartate + NADPH + H(+) [RHEA:24284]
Step 4 of 5: homoserine kinase (EC 2.7.1.39). Genes: thrB (E6C76_17815, A0A4S4AUB1)
  L-homoserine + ATP = O-phospho-L-homoserine + ADP + H(+) [RHEA:13985]

Not placed at a step:
Other members. Genes: E6C76_00965 (A0A4S4B5B4)
